Entner-Doudoroff pathway in Leifsonia xyli sub cynodontis DSM 46306

Genome GCF_000470775.1 (Actinomycetota); 1 of 1 orthologous groups present.

- Eda, 2-keto-3-deoxy-6-phosphogluconate aldolase (COG0800; EC 4.1.2.14): O159_RS16120 (WP_021753799.1, 106 aa), O159_RS16125 (WP_269078368.1, 90 aa)
